# Cytoskeleton in muscle cells - Dechloromonas aquae
KEGG pathway daj04820
Organism: Dechloromonas aquae (Prokaryotes > Bacteria > Betaproteobacteria > Dechloromonas)
The steps and any description are KEGG's general ones. This genome's genes are matched to them by orthology.
Only part of this genome's gene assignments is listed here.
Class: Cellular Processes > Cell motility

[Genes]
- eno (VX159_08100): enolase 1/2/3 [K01689; EC 4.2.1.11]
